Glycolysis / Gluconeogenesis in unclassified Clostridiales 5 (metagenomic species pangenome msp_0759)
Subsystem of Gut microbiome atlas model msp_0759, a genome-scale metabolic model of unclassified Clostridiales 5 (metagenomic species pangenome msp_0759). It holds 13 reactions.
The model file names no subsystems; reactions are grouped by the subsystem or pathway that their identifiers have in BiGG, VMH, KEGG or MetaCyc, so a group may be only a fragment of its pathway.

reaction | equation | compartment | EC | gene rule | PMID
2-Phospho-D-glycerate hydro-lyase | 2-Phospho-D-glycerate <=> H2O + Phosphoenolpyruvate | cytosol | 4.2.1.11 | - | -
ATP:pyruvate O2-phosphotransferase | ADP + Phosphoenolpyruvate => ATP + Pyruvate | cytosol | 2.7.1.40 | - | -
pyruvate:ferredoxin 2-oxidoreductase (CoA-acetylating) | CoA + Pyruvate + 2 Oxidizedferredoxin => CO2 + Acetyl-CoA + 2 H+ + 2 Reducedferredoxin | cytosol | 1.2.7.1 | - | -
Acetate:CoA ligase (ADP-forming) | ATP + CoA + Acetate <=> ADP + Phosphate + Acetyl-CoA | cytosol | 6.2.1.13 | - | -
acetyl-CoA:enzyme N6-(dihydrolipoyl)lysine S-acetyltransferase | Acetyl-CoA + Dihydrolipoamide <=> CoA + S-Acetyldihydrolipoamide | cytosol | 2.3.1.12 | - | -
Ethanol:NAD+ oxidoreductase | NAD + Ethanol <=> NADH + H+ + Acetaldehyde | cytosol | 1.1.1.1, 1.1.1.71 | - | -
Acetaldehyde:NAD+ oxidoreductase | H2O + NAD + Acetaldehyde => NADH + Acetate + 2 H+ | cytosol | 1.2.1.3, 1.2.1.5 | - | -
alpha-D-Glucose 1-phosphate 1,6-phosphomutase | Glucose-1-phosphate <=> D-glucose-6-phosphate | cytosol | 5.4.2.2, 5.4.2.5 | - | -
D-Glyceraldehyde-3-phosphate ketol-isomerase | Glyceraldehyde3-phosphate <=> Glycerone-phosphate | cytosol | 5.3.1.1 | - | -
D-Glyceraldehyde-3-phosphate:NAD+ oxidoreductase(phosphorylating) | NAD + Phosphate + Glyceraldehyde3-phosphate <=> NADH + 1,3-Bisphospho-D-glycerate | cytosol | 1.2.1.12, 1.2.1.13, 1.2.1.59 | - | -
2-Phospho-D-glycerate 2,3-phosphomutase | 2-Phospho-D-glycerate <=> 3-Phosphoglycerate | cytosol | 5.4.2.1, 5.4.2.4 | - | -
alpha-D-Glucose 1-epimerase | D-Glucose <=> beta-D-Glucose | cytosol | 5.1.3.3 | - | -
ATP:D-glucose 6-phosphotransferase | ATP + beta-D-Glucose => ADP + beta-D-Glucose 6-phosphate | cytosol | 2.7.1.1, 2.7.1.2 | - | -